Cytokine-cytokine receptor interaction - Pygoscelis adeliae (Adelie penguin)
KEGG pathway padl04060
Organism: Pygoscelis adeliae (Adelie penguin) (Eukaryotes > Animals > Birds > other Neoaves)
Projected from a reference pathway through KEGG orthologs, so not all of it need apply to this organism.
Class: Environmental Information Processing > Signaling molecules and interaction

Cytokines are soluble extracellular proteins or glycoproteins that are crucial intercellular regulators and mobilizers of cells engaged in innate as well as adaptive inflammatory host defenses, cell growth, differentiation, cell death, angiogenesis, and development and repair processes aimed at the restoration of homeostasis. Cytokines are released by various cells in the body, usually in response to an activating stimulus, and they induce responses through binding to specific receptors on the cell surface of target cells. Cytokines can be grouped by structure into different families and their receptors can likewise be grouped.

Interactions and regulation (reference wiring, genes placed by orthology):
* IL6 activates IL6ST.
* 103921082 [IFNA]/103920369 [IFNA] activates the complex of IFNAR2 + IFNAR1.
* CCL21 activates ACKR4 and CCR7.
* 103916603 [CCL4]/103916604 [CCL4] activates 103922998 [CCR5]/103922999 [CCR5].
* 103917696 [IL8] group (103917696 [IL8], 103917698 [IL8], 103917699 [IL8], 103917711 [IL8]) activates 103914253 [CXCR2].
* IL4 activates the complex of IL4R + IL2RG.
* 103926225 [IL7] activates the complex of IL7R + IL2RG.
* IL12A/IL12B activates IL12RB2.
* IFNG activates the complex of IFNGR2 + IFNGR1.
* FASLG activates TNFRSF6B and FAS.
* TGFB2 is linked to the complex of TGFBR1 + TGFBR2/103919595 [TGFBR2] (relation type not given).
* TGFB3 is linked to the complex of TGFBR1 + TGFBR2/103919595 [TGFBR2] and the complex of ACVRL1 + TGFBR2/103919595 [TGFBR2] (relation type not given).
* BMP2/103913979 [BMP2] activates the complex of BMPR1A + ACVR2A, the complex of BMPR1A + ACVR2B, the complex of BMPR1A + BMPR2, the complex of ACVR2A + BMPR1B, the complex of BMPR1B + ACVR2B and the complex of BMPR2 + BMPR1B.
* BMP4 activates the complex of BMPR1A + ACVR2A, the complex of BMPR1A + ACVR2B, the complex of BMPR1A + BMPR2, the complex of ACVR2A + BMPR1B, the complex of BMPR1B + ACVR2B and the complex of BMPR2 + BMPR1B.
* GDF5 activates the complex of BMPR1A + ACVR2A, the complex of BMPR1A + ACVR2B, the complex of BMPR1A + BMPR2, the complex of ACVR2A + BMPR1B, the complex of BMPR1B + ACVR2B and the complex of BMPR2 + BMPR1B.
* CCL17 activates CCR4.
* 103916602 [CCL5] activates CCR4 and 103922998 [CCR5]/103922999 [CCR5].
* IL15 activates the complex of IL15RA + IL2RG + IL2RB.
* 103912923 [IL1B] activates the complex of IL1RAP + 103918827 [IL1R1] and IL1R2.
* TNFSF15 activates TNFRSF6B.
* GDF2 is linked to the complex of ACVRL1 + ACVR2A and the complex of ACVRL1 + BMPR2 (relation type not given).
* BMP10 is linked to the complex of ACVRL1 + ACVR2A and the complex of ACVRL1 + BMPR2 (relation type not given).
* BMP3 is linked to ACVR2B (relation type not given).
* GDF7 activates the complex of BMPR1A + ACVR2A, the complex of BMPR1A + ACVR2B, the complex of BMPR1A + BMPR2, the complex of ACVR2A + BMPR1B, the complex of BMPR1B + ACVR2B and the complex of BMPR2 + BMPR1B.
* BMP15 activates the complex of BMPR2 + BMPR1B.
* CXCL12 activates CXCR4 and ACKR3.
* IL18 activates the complex of IL18RAP + IL18R1.
* EDA activates EDAR.
* EDA activates EDA2R.
* NGF activates NGFR.
* GDF10 is linked to the complex of ACVR1B + ACVR2A (relation type not given).
* 103915854 [IL5] activates the complex of IL5RA + 103924143 [CSF2RB]/103924175 [CSF2RB].
* IL4 activates IL4R, the complex of IL13RA1 + IL4R and the complex of IL4R + IL13RA2.
* IL17A activates IL17RA.
* TNFSF11 activates TNFRSF11B and TNFRSF11A.
* TNFSF8 activates TNFRSF8.
* INHBA is linked to the complex of ACVR1B + ACVR2A and the complex of ACVR1B + ACVR2B (relation type not given).
* INHBB is linked to the complex of ACVR1B + ACVR2A, the complex of ACVR1B + ACVR2B, the complex of ACVR1C + ACVR2A and the complex of ACVR1C + ACVR2B (relation type not given).
* GDF1 is linked to the complex of ACVR1B + ACVR2A, the complex of ACVR1B + ACVR2B, the complex of ACVR1C + ACVR2A and the complex of ACVR1C + ACVR2B (relation type not given).
* 103912367 [NODAL] is linked to the complex of ACVR1B + ACVR2A, the complex of ACVR1B + ACVR2B, the complex of ACVR1C + ACVR2A and the complex of ACVR1C + ACVR2B (relation type not given).
* MSTN activates the complex of TGFBR1 + ACVR2B and the complex of ACVR1B + ACVR2B.
* BMP5 activates the complex of ACVR2A + ACVR1, the complex of ACVR1 + ACVR2B, the complex of BMPR2 + ACVR1, the complex of BMPR1A + ACVR2A, the complex of BMPR1A + ACVR2B, the complex of BMPR1A + BMPR2, the complex of BMPR1B + ACVR2A, the complex of BMPR1B + ACVR2B and the complex of BMPR2 + BMPR1B.
* BMP6 activates the complex of ACVR2A + ACVR1, the complex of ACVR1 + ACVR2B, the complex of BMPR2 + ACVR1, the complex of BMPR1A + ACVR2A, the complex of BMPR1A + ACVR2B, the complex of BMPR1A + BMPR2, the complex of BMPR1B + ACVR2A, the complex of BMPR1B + ACVR2B and the complex of BMPR2 + BMPR1B.
* BMP7 activates the complex of ACVR2A + ACVR1, the complex of ACVR1 + ACVR2B, the complex of BMPR2 + ACVR1, the complex of BMPR1A + ACVR2A, the complex of BMPR1A + ACVR2B, the complex of BMPR1A + BMPR2, the complex of BMPR1B + ACVR2A, the complex of BMPR1B + ACVR2B and the complex of BMPR2 + BMPR1B.
* 103923777 [BMP8] activates the complex of ACVR2A + ACVR1, the complex of ACVR1 + ACVR2B, the complex of BMPR2 + ACVR1, the complex of BMPR1A + ACVR2A, the complex of BMPR1A + ACVR2B, the complex of BMPR1A + BMPR2, the complex of BMPR1B + ACVR2A, the complex of BMPR1B + ACVR2B and the complex of BMPR2 + BMPR1B.
* 103922462 [XCL] activates XCR1.
* IL10 activates the complex of IL10RB + IL10RA.
* 103913222 [IL17F] activates IL17RA.
* CD40LG activates CD40.
* GDF9 is linked to the complex of ACVR1B + BMPR2 (relation type not given).
* CCL20 activates CCR6.
* CX3CL1 activates CX3CR1.
* 103926084 [GH] activates GHR.
* PRL activates PRLR.
* THPO activates MPL.
* 103919842 [IL20] activates the complex of IL20RA + IL20RB and the complex of IL22RA1 + IL20RB.
* IL22 activates the complex of IL10RB + IL22RA1.
* IL16 activates 103921966 [CD4].
* TNFSF13B activates TNFRSF17, TNFRSF13B and TNFRSF13C.
* AMH is linked to ACVR1 and BMPR1A (relation type not given).
* 103921639 [IFNL2_3] activates the complex of IL10RB + IFNLR1.
* CSF1 activates CSF1R.

Genes:
* CCL21 (103925924): C-C motif chemokine 21 [K16062]
* 103916603: C-C motif chemokine 4-like [K12964]
* 103916604: C-C motif chemokine 4 homolog [K12964]
* CCL17 (103913292): C-C motif chemokine 17 [K21083]
* 103916602: C-C motif chemokine 5-like [K12499]
* CCL28 (103917477): C-C motif chemokine 28 [K05513]
* CCL20 (103917869): C-C motif chemokine 20 [K14625]
* 103917696: interleukin-8-like [K10030]
* 103917698: interleukin-8 [K10030]
* 103917699: C-X-C motif chemokine 5-like [K10030]
* 103917711: LOW QUALITY PROTEIN: interleukin-8-like [K10030]
* CXCL12 (103913969): stromal cell-derived factor 1 [K10031]
* CXCL14 (103915777): C-X-C motif chemokine 14 [K10033]
* 103922462: lymphotactin-like [K05507]
* CX3CL1 (103913297): fractalkine [K05508]
* IL4 (103915856): interleukin-4 [K05430]
* 103926225: interleukin-7-like [K05431]
* IL15 (103920895): interleukin-15 isoform X1 [K05433]
* 103915854: interleukin-5-like [K05428]
* 103926084: somatotropin [K05438]
* PRL (103919057): prolactin [K05439]
* THPO (103925631): thrombopoietin [K06854]
* IL6 (103918452): interleukin-6 [K05405]
* IL12A (103925294): interleukin-12 subunit alpha [K05406]
* IL12B (103912251): interleukin-12 subunit beta [K05425]
* IL10 (103919782): interleukin-10 [K05443]
* 103919842: interleukin-20-like [K22667]
* IL22 (103919961): interleukin-22 [K05445]
* 103921639: interferon lambda-3-like [K22669]
* 103921082: interferon beta-like [K05414]
* 103920369: interferon epsilon-like [K05414]
* IFNG (103919962): interferon gamma [K04687]
* 103912923: interleukin-1 beta-like [K04519]
* IL18 (103921543): interleukin-18 [K05482]
* IL17A (103913220): interleukin-17A [K05489]
* 103913222: interleukin-17F-like [K05494]
* IL17B (103912243): interleukin-17B [K05490]
* IL17D (103920116): interleukin-17D [K05492]
* IL16 (103922720): pro-interleukin-16 [K22628]
* CSF1 (103925944): macrophage colony-stimulating factor 1 [K05453]
* FASLG (103914004): tumor necrosis factor ligand superfamily member 6 [K04389]
* TNFSF15 (103912847): tumor necrosis factor ligand superfamily member 15 [K05478]
* TNFSF10 (103924981): tumor necrosis factor ligand superfamily member 10 [K04721]
* EDA (103919210): ectodysplasin-A [K05480]
* NGF (103923574): beta-nerve growth factor [K02582]
* TNFSF11 (103915905): tumor necrosis factor ligand superfamily member 11 [K05473]
* TNFSF8 (103913012): tumor necrosis factor ligand superfamily member 8 [K05471]
* CD40LG (103923375): CD40 ligand [K03161]
* TNFSF13B (103924772): tumor necrosis factor ligand superfamily member 13B [K05476]
* TGFB2 (103916133): transforming growth factor beta-2 [K13376]
* TGFB3 (103912969): transforming growth factor beta-3 [K13377]
* GDF2 (103913759): growth/differentiation factor 2 [K05503]
* BMP10 (103919653): bone morphogenetic protein 10 [K22670]
* BMP3 (103917706): bone morphogenetic protein 3 [K05496]
* GDF10 (103914037): bone morphogenetic protein 3B [K22674]
* MSTN (103925477): growth/differentiation factor 8 isoform X1 [K05497]
* INHBA (103914781): inhibin beta A chain [K04667]
* INHBB (103919646): inhibin beta B chain [K22687]
* GDF1 (103923273): embryonic growth/differentiation factor 1 [K05495]
* 103912367: nodal homolog [K04666]
* GDF9 (103923138): growth/differentiation factor 9 [K22673]
* INHBC (103925443): inhibin beta C chain [K22688]
* AMH (103921165): muellerian-inhibiting factor [K04665]
* BMP2 (103913163): bone morphogenetic protein 2 [K21283]
* 103913979: bone morphogenetic protein 7-like [K21283]
* BMP4 (103915984): bone morphogenetic protein 4 [K04662]
* GDF5 (103912387): growth/differentiation factor 5 [K04664]
* GDF7 (103913247): growth/differentiation factor 7 [K20013]
* BMP15 (103923623): bone morphogenetic protein 15 [K05498]
* BMP5 (103924618): bone morphogenetic protein 5 [K04663]
* BMP6 (103919079): bone morphogenetic protein 6 [K16620]
* BMP7 (103919285): bone morphogenetic protein 7 [K16621]
* 103923777: bone morphogenetic protein 8A-like [K16622]
* CCR8 (103914404): C-C chemokine receptor type 8 [K04183]
* 103923017: LOW QUALITY PROTEIN: C-C chemokine receptor type 8-like [K04183]
* CCR9 (103923016): C-C chemokine receptor type 9 [K04184]
* ACKR4 (103923007): atypical chemokine receptor 4 [K04186]
* CCR7 (103921613): C-C chemokine receptor type 7 [K04182]
* CCR4 (103914385): C-C chemokine receptor type 4 [K04179]
* 103922998: C-C chemokine receptor type 2-like [K04180]
* 103922999: C-C chemokine receptor type 5-like [K04180]
* CCR6 (103921313): C-C chemokine receptor type 6 [K04181]
* 103914253: C-X-C chemokine receptor type 2-like [K05050]
* CXCR5 (103916409): C-X-C chemokine receptor type 5 [K04190]
* CXCR4 (103912661): C-X-C chemokine receptor type 4 [K04189]
* ACKR3 (103914172): atypical chemokine receptor 3 [K04304]
* CXCR6 (103922994): C-X-C chemokine receptor type 6 [K04191]
* XCR1 (103922997): chemokine XC receptor 1 [K04193]
* CX3CR1 (103914395): CX3C chemokine receptor 1 [K04192]
* 103920842: interleukin-2 receptor subunit alpha-like [K05068]
* IL2RB (103924145): interleukin-2 receptor subunit beta [K05069]
* IL2RG (103923348): cytokine receptor common subunit gamma [K05070]
* IL4R (103913920): interleukin-4 receptor subunit alpha isoform X1 [K05071]
* IL7R (103921479): interleukin-7 receptor subunit alpha [K05072]
* IL15RA (103922822): interleukin-15 receptor subunit alpha [K05074]
* IL21R (103913921): interleukin-21 receptor [K05075]
* CRLF2 (103923033): cytokine receptor-like factor 2 [K05078]
* 103924143: LOW QUALITY PROTEIN: cytokine receptor common subunit beta-like [K04738]
* 103924175: LOW QUALITY PROTEIN: cytokine receptor common subunit beta-like [K04738]
* IL5RA (103922494): interleukin-5 receptor subunit alpha [K05067]
* 103923032: granulocyte-macrophage colony-stimulating factor receptor subunit alpha-like [K05066]
* 103923052: granulocyte-macrophage colony-stimulating factor receptor subunit alpha-like [K05066]
* IL13RA1 (103923359): interleukin-13 receptor subunit alpha-1 [K05076]
* IL13RA2 (103923353): interleukin-13 receptor subunit alpha-2 [K05077]
* GHR (103917288): growth hormone receptor [K05080]
* PRLR (103912213): prolactin receptor isoform X1 [K05081]
* MPL (103925226): thrombopoietin receptor [K05082]
* LEPR (103913974): leptin receptor [K05062]
* IL6ST (103919426): interleukin-6 receptor subunit beta [K05060]
* IL11RA (103925922): interleukin-11 receptor subunit alpha [K05056]
* IL12RB2 (103914046): LOW QUALITY PROTEIN: interleukin-12 receptor subunit beta-2 [K05064]
* IL23R (103914045): interleukin-23 receptor [K05065]
* IL31RA (103919427): interleukin-31 receptor subunit alpha [K22630]
* CNTFR (103925913): ciliary neurotrophic factor receptor subunit alpha [K05059]
* LIFR (103921463): leukemia inhibitory factor receptor [K05058]
* OSMR (103921462): oncostatin-M-specific receptor subunit beta [K05057]
* IL10RA (103921561): interleukin-10 receptor subunit alpha [K05134]
* IL10RB (103920314): interleukin-10 receptor subunit beta [K05135]
* IL20RA (103912707): interleukin-20 receptor subunit alpha [K05136]
* IL20RB (103917617): LOW QUALITY PROTEIN: interleukin-20 receptor subunit beta [K05137]
* IL22RA1 (103923762): interleukin-22 receptor subunit alpha-1 [K05138]
* IFNLR1 (103923722): interferon lambda receptor 1 [K05140]
* IFNAR1 (103920316): interferon alpha/beta receptor 1 [K05130]
* IFNAR2 (103920254): interferon alpha/beta receptor 2 [K05131]
* IFNGR1 (103912749): LOW QUALITY PROTEIN: interferon gamma receptor 1 [K05132]
* IFNGR2 (103920255): interferon gamma receptor 2 [K05133]
* 103918827: interleukin-1 receptor type 1-like [K04386]
* IL1RAP (103925383): LOW QUALITY PROTEIN: interleukin-1 receptor accessory protein [K04723]
* IL1R2 (103918872): interleukin-1 receptor type 2 [K04387]
* 103918828: interleukin-1 receptor type 1-like [K05172]
* IL18R1 (103918829): interleukin-18 receptor 1 [K05173]
* IL18RAP (103918830): interleukin-18 receptor accessory protein [K05174]
* IL33R (103918873): interleukin-1 receptor-like 1 [K05171]
* IL17RA (103924365): interleukin-17 receptor A isoform X1 [K05164]
* 103921966: T-cell surface glycoprotein CD4-like [K06454]
* CSF1R (103915746): macrophage colony-stimulating factor 1 receptor [K05090; EC 2.7.10.1]
* 103922177: tumor necrosis factor receptor superfamily member 1A-like [K03158]
* TNFRSF1B (103918051): tumor necrosis factor receptor superfamily member 1B [K05141]
* TNFRSF14 (103913947): tumor necrosis factor receptor superfamily member 14 [K05152]
* TNFRSF6B (103920656): tumor necrosis factor receptor superfamily member 6B [K05143]
* FAS (103913942): tumor necrosis factor receptor superfamily member 6 [K04390]
* TNFRSF21 (103913258): tumor necrosis factor receptor superfamily member 21 [K05157]
* EDAR (103918848): tumor necrosis factor receptor superfamily member EDAR isoform X1 [K05162]
* EDA2R (103925538): tumor necrosis factor receptor superfamily member 27 [K05163]
* NGFR (103915202): tumor necrosis factor receptor superfamily member 16 [K02583]
* TNFRSF11B (103914945): tumor necrosis factor receptor superfamily member 11B [K05148]
* TNFRSF11A (103919228): tumor necrosis factor receptor superfamily member 11A [K05147]
* TNFRSF8 (103917992): tumor necrosis factor receptor superfamily member 8 [K05145]
* CD40 (103921878): tumor necrosis factor receptor superfamily member 5 [K03160]
* TNFRSF9 (103924872): tumor necrosis factor receptor superfamily member 9 [K05146]
* TNFRSF4 (103917954): tumor necrosis factor receptor superfamily member 4 [K05142]
* TNFRSF18 (103918024): tumor necrosis factor receptor superfamily member 18 [K05154]
* TNFRSF17 (103917579): tumor necrosis factor receptor superfamily member 17 [K05153]
* TNFRSF13B (103918791): tumor necrosis factor receptor superfamily member 13B [K05150]
* TNFRSF13C (103915814): tumor necrosis factor receptor superfamily member 13C [K05151]
* TNFRSF19 (103920106): tumor necrosis factor receptor superfamily member 19 [K05155]
* RELL2 (103921946): RELT-like protein 2 [K26541]
* RELL1 (103914697): RELT-like protein 1 [K26541]
* TGFBR1 (103917369): TGF-beta receptor type-1 [K04674; EC 2.7.11.30]
* 103919595: TGF-beta receptor type-2-like [K04388; EC 2.7.11.30]
* TGFBR2 (103917105): TGF-beta receptor type-2 [K04388; EC 2.7.11.30]
* ACVRL1 (103913390): serine/threonine-protein kinase receptor R3 [K13594; EC 2.7.11.30]
* ACVR2A (103912640): activin receptor type-2A [K04670; EC 2.7.11.30]
* BMPR2 (103923542): bone morphogenetic protein receptor type-2 [K04671; EC 2.7.11.30]
* ACVR2B (103915643): activin receptor type-2B [K13596; EC 2.7.11.30]
* ACVR1B (103913389): activin receptor type-1B [K13567; EC 2.7.11.30]
* ACVR1C (103925326): activin receptor type-1C isoform X1 [K13568; EC 2.7.11.30]
* ACVR1 (103925325): activin receptor type-1 [K04675; EC 2.7.11.30]
* BMPR1A (103925849): bone morphogenetic protein receptor type-1A [K04673; EC 2.7.11.30]
* BMPR1B (103919510): bone morphogenetic protein receptor type-1B [K13578; EC 2.7.11.30]
